A KEGG organism pathway
Organism: Mannheimia haemolytica USDA-ARS-USMARC-183 (Prokaryotes > Bacteria > other Gammaproteobacteria > Mannheimia)
Projected from a reference pathway through KEGG orthologs, so not all of it need apply to this organism.

Reactions
L-Glutamate => L-Glutamyl 5-phosphate. ATP + L-Glutamate <=> ADP + L-Glutamyl 5-phosphate (R00239, EC 2.7.2.11). Catalysed by glutamate 5-kinase: D650_18410.
L-Glutamyl 5-phosphate => L-Glutamate 5-semialdehyde. L-Glutamate 5-semialdehyde + Orthophosphate + NADP+ <=> L-Glutamyl 5-phosphate + NADPH + H+ (R03313, EC 1.2.1.41). Catalysed by glutamate-5-semialdehyde dehydrogenase: proA (D650_3530).

Name of this pathway: Carbapenem biosynthesis - Mannheimia haemolytica USDA-ARS-USMARC-183
KEGG pathway mhq00332
Class: Metabolism > Biosynthesis of other secondary metabolites
